LPS lipid A biosynthesis in Maledivibacter halophilus

Class: Bacterial outer membrane biogenesis. Proteins placed by automatic annotation (unreviewed entries).

Member: UDP-N-acetylglucosamine diphosphorylase (EC 2.7.7.23); glucosamine-1-phosphate N-acetyltransferase (EC 2.3.1.157). Genes: glmU (SAMN02194393_05284, A0A1T5MSN7)
  N-acetyl-alpha-D-glucosamine 1-phosphate + UTP + H(+) = UDP-N-acetyl-alpha-D-glucosamine + diphosphate [RHEA:13509]
  alpha-D-glucosamine 1-phosphate + acetyl-CoA = N-acetyl-alpha-D-glucosamine 1-phosphate + CoA + H(+) [RHEA:13725]
